Rsa1.0_02813.1_g00002.1 targets
Raphanus sativus, PlantRegMap

Method: promoter motif matches that lie in conserved elements or pass the FunTFBS conservation filter

Targets with a functional binding site (FunTFBS) (108):
Rsa1.0_00003.1_g00040.1, Rsa1.0_00005.1_g00003.1, Rsa1.0_00008.1_g00010.1, Rsa1.0_00012.1_g00014.1, Rsa1.0_00017.1_g00053.1, Rsa1.0_00018.1_g00034.1, Rsa1.0_00040.1_g00046.1, Rsa1.0_00041.1_g00015.1, Rsa1.0_00073.1_g00037.1, Rsa1.0_00078.1_g00020.1, Rsa1.0_00079.1_g00045.1, Rsa1.0_00087.1_g00114.1, Rsa1.0_00101.1_g00003.1, Rsa1.0_00104.1_g00026.1, Rsa1.0_00104.1_g00027.1, Rsa1.0_00111.1_g00051.1, Rsa1.0_00113.1_g00023.1, Rsa1.0_00116.1_g00004.1, Rsa1.0_00124.1_g00019.1, Rsa1.0_00158.1_g00009.1, Rsa1.0_00166.1_g00009.1, Rsa1.0_00176.1_g00013.1, Rsa1.0_00186.1_g00021.1, Rsa1.0_00187.1_g00005.1, Rsa1.0_00213.1_g00005.1,
Rsa1.0_00216.1_g00009.1, Rsa1.0_00216.1_g00010.1, Rsa1.0_00224.1_g00011.1, Rsa1.0_00228.1_g00023.1, Rsa1.0_00237.1_g00009.1, Rsa1.0_00252.1_g00011.1, Rsa1.0_00280.1_g00011.1, Rsa1.0_00280.1_g00012.1, Rsa1.0_00300.1_g00007.1, Rsa1.0_00314.1_g00010.1, Rsa1.0_00316.1_g00014.1, Rsa1.0_00326.1_g00011.1, Rsa1.0_00336.1_g00036.1, Rsa1.0_00362.1_g00011.1, Rsa1.0_00374.1_g00016.1, Rsa1.0_00389.1_g00009.1, Rsa1.0_00459.1_g00005.1, Rsa1.0_00464.1_g00013.1, Rsa1.0_00574.1_g00001.1, Rsa1.0_00601.1_g00010.1, Rsa1.0_00658.1_g00003.1, Rsa1.0_00671.1_g00005.1, Rsa1.0_00674.1_g00003.1, Rsa1.0_00694.1_g00003.1, Rsa1.0_00839.1_g00012.1,
Rsa1.0_00852.1_g00009.1, Rsa1.0_00860.1_g00004.1, Rsa1.0_00900.1_g00009.1, Rsa1.0_00921.1_g00005.1, Rsa1.0_00951.1_g00018.1, Rsa1.0_00989.1_g00004.1, Rsa1.0_01006.1_g00005.1, Rsa1.0_01078.1_g00006.1, Rsa1.0_01086.1_g00002.1, Rsa1.0_01110.1_g00006.1, Rsa1.0_01124.1_g00007.1, Rsa1.0_01131.1_g00002.1, Rsa1.0_01215.1_g00005.1, Rsa1.0_01220.1_g00015.1, Rsa1.0_01352.1_g00010.1, Rsa1.0_01363.1_g00002.1, Rsa1.0_01391.1_g00003.1, Rsa1.0_01423.1_g00003.1, Rsa1.0_01446.1_g00003.1, Rsa1.0_01512.1_g00009.1, Rsa1.0_01592.1_g00008.1, Rsa1.0_01733.1_g00003.1, Rsa1.0_01855.1_g00009.1, Rsa1.0_01887.1_g00004.1, Rsa1.0_01909.1_g00002.1,
Rsa1.0_01962.1_g00010.1, Rsa1.0_02485.1_g00003.1, Rsa1.0_02588.1_g00005.1, Rsa1.0_02588.1_g00006.1, Rsa1.0_02605.1_g00001.1, Rsa1.0_02609.1_g00002.1, Rsa1.0_02648.1_g00005.1, Rsa1.0_02832.1_g00002.1, Rsa1.0_02835.1_g00004.1, Rsa1.0_02861.1_g00003.1, Rsa1.0_02914.1_g00001.1, Rsa1.0_02976.1_g00005.1, Rsa1.0_03321.1_g00002.1, Rsa1.0_03415.1_g00003.1, Rsa1.0_03590.1_g00006.1, Rsa1.0_03852.1_g00002.1, Rsa1.0_04118.1_g00002.1, Rsa1.0_04201.1_g00003.1, Rsa1.0_04339.1_g00001.1, Rsa1.0_04339.1_g00002.1, Rsa1.0_04515.1_g00002.1, Rsa1.0_04938.1_g00001.1, Rsa1.0_05040.1_g00003.1, Rsa1.0_05123.1_g00003.1, Rsa1.0_05353.1_g00002.1,
Rsa1.0_05700.1_g00004.1, Rsa1.0_05707.1_g00001.1, Rsa1.0_05951.1_g00003.1, Rsa1.0_06013.1_g00002.1, Rsa1.0_06340.1_g00002.1, Rsa1.0_06841.1_g00001.1, Rsa1.0_06841.1_g00002.1, Rsa1.0_06885.1_g00001.1

Targets with a motif in a conserved element (342):
Rsa1.0_00077.1_g00004.1, Rsa1.0_03439.1_g00006.1, Rsa1.0_00833.1_g00005.1, Rsa1.0_06160.1_g00001.1, Rsa1.0_05596.1_g00004.1, Rsa1.0_02432.1_g00003.1, Rsa1.0_01137.1_g00004.1, Rsa1.0_00065.1_g00039.1, Rsa1.0_00656.1_g00005.1, Rsa1.0_01757.1_g00005.1, Rsa1.0_05233.1_g00003.1, Rsa1.0_00099.1_g00034.1, Rsa1.0_00601.1_g00005.1, Rsa1.0_03964.1_g00004.1, Rsa1.0_00099.1_g00027.1, Rsa1.0_00132.1_g00002.1, Rsa1.0_00526.1_g00008.1, Rsa1.0_01058.1_g00005.1, Rsa1.0_02547.1_g00005.1, Rsa1.0_01311.1_g00005.1, Rsa1.0_00037.1_g00039.1, Rsa1.0_00051.1_g00007.1, Rsa1.0_01198.1_g00003.1, Rsa1.0_00202.1_g00001.1, Rsa1.0_00049.1_g00003.1,
Rsa1.0_00012.1_g00005.1, Rsa1.0_00578.1_g00004.1, Rsa1.0_00016.1_g00078.1, Rsa1.0_00674.1_g00009.1, Rsa1.0_00131.1_g00062.1, Rsa1.0_00978.1_g00004.1, Rsa1.0_00582.1_g00015.1, Rsa1.0_00467.1_g00010.1, Rsa1.0_01774.1_g00001.1, Rsa1.0_00119.1_g00062.1, Rsa1.0_00381.1_g00011.1, Rsa1.0_05305.1_g00004.1, Rsa1.0_00762.1_g00007.1, Rsa1.0_01034.1_g00008.1, Rsa1.0_01109.1_g00004.1, Rsa1.0_05596.1_g00005.1, Rsa1.0_00088.1_g00009.1, Rsa1.0_03494.1_g00004.1, Rsa1.0_00145.1_g00003.1, Rsa1.0_03944.1_g00003.1, Rsa1.0_00254.1_g00014.1, Rsa1.0_01179.1_g00005.1, Rsa1.0_00176.1_g00023.1, Rsa1.0_00653.1_g00004.1, Rsa1.0_03414.1_g00005.1,
Rsa1.0_00093.1_g00049.1, Rsa1.0_02608.1_g00005.1, Rsa1.0_02784.1_g00001.1, Rsa1.0_00006.1_g00045.1, Rsa1.0_00028.1_g00018.1, Rsa1.0_00036.1_g00034.1, Rsa1.0_00119.1_g00024.1, Rsa1.0_00369.1_g00025.1, Rsa1.0_00778.1_g00015.1, Rsa1.0_01473.1_g00007.1, Rsa1.0_00215.1_g00027.1, Rsa1.0_02221.1_g00005.1, Rsa1.0_00150.1_g00002.1, Rsa1.0_00284.1_g00005.1, Rsa1.0_00812.1_g00007.1, Rsa1.0_00581.1_g00003.1, Rsa1.0_05081.1_g00005.1, Rsa1.0_03325.1_g00004.1, Rsa1.0_00228.1_g00008.1, Rsa1.0_04207.1_g00002.1, Rsa1.0_00112.1_g00029.1, Rsa1.0_03574.1_g00001.1, Rsa1.0_00494.1_g00009.1, Rsa1.0_00016.1_g00050.1, Rsa1.0_00112.1_g00028.1,
Rsa1.0_00015.1_g00080.1, Rsa1.0_01545.1_g00009.1, Rsa1.0_03508.1_g00003.1, Rsa1.0_00517.1_g00017.1, Rsa1.0_00269.1_g00007.1, Rsa1.0_00944.1_g00004.1, Rsa1.0_02876.1_g00006.1, Rsa1.0_00077.1_g00032.1, Rsa1.0_00845.1_g00008.1, Rsa1.0_02931.1_g00008.1, Rsa1.0_01326.1_g00007.1, Rsa1.0_02698.1_g00001.1, Rsa1.0_00420.1_g00019.1, Rsa1.0_01185.1_g00006.1, Rsa1.0_03306.1_g00004.1, Rsa1.0_00017.1_g00151.1, Rsa1.0_01397.1_g00011.1, Rsa1.0_00944.1_g00003.1, Rsa1.0_02750.1_g00004.1, Rsa1.0_01222.1_g00006.1, Rsa1.0_01119.1_g00008.1, Rsa1.0_00163.1_g00015.1, Rsa1.0_00864.1_g00010.1, Rsa1.0_00053.1_g00043.1, Rsa1.0_02945.1_g00003.1,
Rsa1.0_00666.1_g00008.1, Rsa1.0_00417.1_g00013.1, Rsa1.0_01376.1_g00003.1, Rsa1.0_00657.1_g00020.1, Rsa1.0_00330.1_g00014.1, Rsa1.0_02496.1_g00006.1, Rsa1.0_01613.1_g00011.1, Rsa1.0_01172.1_g00004.1, Rsa1.0_02449.1_g00006.1, Rsa1.0_00254.1_g00006.1, Rsa1.0_00323.1_g00021.1, Rsa1.0_00417.1_g00017.1, Rsa1.0_04281.1_g00003.1, Rsa1.0_01896.1_g00012.1, Rsa1.0_00476.1_g00054.1, Rsa1.0_00004.1_g00024.1, Rsa1.0_00736.1_g00015.1, Rsa1.0_01859.1_g00002.1, Rsa1.0_01552.1_g00004.1, Rsa1.0_01883.1_g00002.1, Rsa1.0_02174.1_g00005.1, Rsa1.0_00121.1_g00017.1, Rsa1.0_00280.1_g00002.1, Rsa1.0_03623.1_g00005.1, Rsa1.0_00449.1_g00015.1,
Rsa1.0_00687.1_g00009.1, Rsa1.0_00420.1_g00010.1, Rsa1.0_00212.1_g00011.1, Rsa1.0_00278.1_g00024.1, Rsa1.0_03979.1_g00001.1, Rsa1.0_06056.1_g00003.1, Rsa1.0_03407.1_g00001.1, Rsa1.0_04778.1_g00002.1, Rsa1.0_04940.1_g00004.1, Rsa1.0_00107.1_g00010.1, Rsa1.0_00460.1_g00004.1, Rsa1.0_00490.1_g00007.1, Rsa1.0_00034.1_g00038.1, Rsa1.0_00636.1_g00011.1, Rsa1.0_01109.1_g00005.1, Rsa1.0_00016.1_g00038.1, Rsa1.0_01602.1_g00011.1, Rsa1.0_00142.1_g00004.1, Rsa1.0_00179.1_g00016.1, Rsa1.0_00119.1_g00016.1, Rsa1.0_01029.1_g00026.1, Rsa1.0_00130.1_g00023.1, Rsa1.0_00188.1_g00016.1, Rsa1.0_01929.1_g00004.1, Rsa1.0_01090.1_g00009.1,
Rsa1.0_00181.1_g00023.1, Rsa1.0_02937.1_g00001.1, Rsa1.0_00064.1_g00026.1, Rsa1.0_03406.1_g00005.1, Rsa1.0_01094.1_g00001.1, Rsa1.0_03821.1_g00002.1, Rsa1.0_02503.1_g00007.1, Rsa1.0_00040.1_g00055.1, Rsa1.0_02946.1_g00002.1, Rsa1.0_00755.1_g00012.1, Rsa1.0_00502.1_g00017.1, Rsa1.0_00335.1_g00020.1, Rsa1.0_00661.1_g00016.1, Rsa1.0_02779.1_g00001.1, Rsa1.0_02443.1_g00005.1, Rsa1.0_00006.1_g00004.1, Rsa1.0_00228.1_g00018.1, Rsa1.0_06049.1_g00001.1, Rsa1.0_01126.1_g00012.1, Rsa1.0_00254.1_g00019.1, Rsa1.0_00484.1_g00014.1, Rsa1.0_00342.1_g00002.1, Rsa1.0_02089.1_g00009.1, Rsa1.0_02254.1_g00005.1, Rsa1.0_02349.1_g00005.1,
Rsa1.0_00036.1_g00033.1, Rsa1.0_01955.1_g00003.1, Rsa1.0_00741.1_g00017.1, Rsa1.0_00457.1_g00031.1, Rsa1.0_00094.1_g00001.1, Rsa1.0_00971.1_g00009.1, Rsa1.0_02463.1_g00003.1, Rsa1.0_02221.1_g00001.1, Rsa1.0_00027.1_g00041.1, Rsa1.0_00055.1_g00004.1, Rsa1.0_00711.1_g00012.1, Rsa1.0_01544.1_g00001.1, Rsa1.0_00088.1_g00028.1, Rsa1.0_00100.1_g00041.1, Rsa1.0_01981.1_g00006.1, Rsa1.0_00055.1_g00071.1, Rsa1.0_00457.1_g00030.1, Rsa1.0_01022.1_g00009.1, Rsa1.0_00145.1_g00028.1, Rsa1.0_00303.1_g00007.1, Rsa1.0_01149.1_g00004.1, Rsa1.0_00190.1_g00035.1, Rsa1.0_03981.1_g00001.1, Rsa1.0_05117.1_g00002.1, Rsa1.0_04839.1_g00001.1,
Rsa1.0_01471.1_g00006.1, Rsa1.0_00135.1_g00030.1, Rsa1.0_00343.1_g00002.1, Rsa1.0_02225.1_g00004.1, Rsa1.0_00118.1_g00021.1, Rsa1.0_01058.1_g00004.1, Rsa1.0_05825.1_g00002.1, Rsa1.0_00002.1_g00101.1, Rsa1.0_00571.1_g00010.1, Rsa1.0_01857.1_g00005.1, Rsa1.0_00486.1_g00002.1, Rsa1.0_00386.1_g00015.1, Rsa1.0_00305.1_g00025.1, Rsa1.0_00618.1_g00007.1, Rsa1.0_00878.1_g00011.1, Rsa1.0_00034.1_g00023.1, Rsa1.0_03925.1_g00003.1, Rsa1.0_02365.1_g00002.1, Rsa1.0_00016.1_g00051.1, Rsa1.0_02237.1_g00002.1, Rsa1.0_01744.1_g00004.1, Rsa1.0_03843.1_g00005.1, Rsa1.0_03327.1_g00005.1, Rsa1.0_02884.1_g00002.1, Rsa1.0_00773.1_g00015.1,
Rsa1.0_00382.1_g00022.1, Rsa1.0_00483.1_g00003.1, Rsa1.0_00523.1_g00013.1, Rsa1.0_03605.1_g00001.1, Rsa1.0_00110.1_g00022.1, Rsa1.0_00179.1_g00014.1, Rsa1.0_03037.1_g00009.1, Rsa1.0_03809.1_g00003.1, Rsa1.0_06136.1_g00002.1, Rsa1.0_03614.1_g00003.1, Rsa1.0_06460.1_g00001.1, Rsa1.0_06663.1_g00003.1, Rsa1.0_05662.1_g00003.1, Rsa1.0_00335.1_g00018.1, Rsa1.0_00195.1_g00010.1, Rsa1.0_06356.1_g00002.1, Rsa1.0_02128.1_g00004.1, Rsa1.0_03849.1_g00006.1, Rsa1.0_05041.1_g00002.1, Rsa1.0_00608.1_g00011.1, Rsa1.0_00747.1_g00002.1, Rsa1.0_01282.1_g00010.1, Rsa1.0_01799.1_g00008.1, Rsa1.0_00661.1_g00026.1, Rsa1.0_00050.1_g00001.1,
Rsa1.0_06165.1_g00003.1, Rsa1.0_00362.1_g00032.1, Rsa1.0_00737.1_g00005.1, Rsa1.0_01088.1_g00007.1, Rsa1.0_00284.1_g00004.1, Rsa1.0_01073.1_g00003.1, Rsa1.0_00224.1_g00045.1, Rsa1.0_01363.1_g00001.1, Rsa1.0_00073.1_g00016.1, Rsa1.0_00539.1_g00010.1, Rsa1.0_03348.1_g00003.1, Rsa1.0_04667.1_g00002.1, Rsa1.0_05082.1_g00003.1, Rsa1.0_00056.1_g00004.1, Rsa1.0_00899.1_g00007.1, Rsa1.0_00339.1_g00025.1, Rsa1.0_02129.1_g00001.1, Rsa1.0_05793.1_g00003.1, Rsa1.0_06814.1_g00001.1, Rsa1.0_00370.1_g00020.1, Rsa1.0_03633.1_g00001.1, Rsa1.0_00252.1_g00018.1, Rsa1.0_00054.1_g00014.1, Rsa1.0_05572.1_g00002.1, Rsa1.0_00195.1_g00022.1,
Rsa1.0_01481.1_g00013.1, Rsa1.0_02326.1_g00002.1, Rsa1.0_00853.1_g00008.1, Rsa1.0_02295.1_g00008.1, Rsa1.0_00608.1_g00012.1, Rsa1.0_02946.1_g00003.1, Rsa1.0_00281.1_g00019.1, Rsa1.0_00055.1_g00056.1, Rsa1.0_00236.1_g00020.1, Rsa1.0_00661.1_g00015.1, Rsa1.0_01164.1_g00008.1, Rsa1.0_04396.1_g00005.1, Rsa1.0_01853.1_g00006.1, Rsa1.0_00153.1_g00028.1, Rsa1.0_00734.1_g00011.1, Rsa1.0_00541.1_g00014.1, Rsa1.0_00389.1_g00004.1, Rsa1.0_03050.1_g00003.1, Rsa1.0_00670.1_g00005.1, Rsa1.0_03527.1_g00003.1, Rsa1.0_00006.1_g00005.1, Rsa1.0_03325.1_g00001.1, Rsa1.0_05181.1_g00001.1, Rsa1.0_00054.1_g00037.1, Rsa1.0_02020.1_g00016.1,
Rsa1.0_00190.1_g00036.1, Rsa1.0_00034.1_g00043.1, Rsa1.0_02004.1_g00005.1, Rsa1.0_01414.1_g00006.1, Rsa1.0_00371.1_g00003.1, Rsa1.0_00807.1_g00011.1, Rsa1.0_00831.1_g00013.1, Rsa1.0_00146.1_g00010.1, Rsa1.0_00247.1_g00003.1, Rsa1.0_00107.1_g00030.1, Rsa1.0_01955.1_g00009.1, Rsa1.0_01377.1_g00001.1, Rsa1.0_05909.1_g00002.1, Rsa1.0_04850.1_g00003.1, Rsa1.0_06652.1_g00001.1, Rsa1.0_05087.1_g00001.1, Rsa1.0_02064.1_g00001.1, Rsa1.0_00603.1_g00009.1, Rsa1.0_05700.1_g00002.1, Rsa1.0_00939.1_g00006.1, Rsa1.0_03646.1_g00005.1, Rsa1.0_00596.1_g00001.1, Rsa1.0_05134.1_g00005.1, Rsa1.0_00812.1_g00006.1, Rsa1.0_00529.1_g00009.1,
Rsa1.0_00121.1_g00016.1, Rsa1.0_00860.1_g00002.1, Rsa1.0_04741.1_g00001.1, Rsa1.0_00913.1_g00005.1, Rsa1.0_00041.1_g00001.1, Rsa1.0_05688.1_g00001.1, Rsa1.0_04399.1_g00004.1, Rsa1.0_03469.1_g00003.1, Rsa1.0_01964.1_g00004.1, Rsa1.0_00087.1_g00063.1, Rsa1.0_00308.1_g00001.1, Rsa1.0_00862.1_g00010.1, Rsa1.0_00653.1_g00005.1, Rsa1.0_00305.1_g00008.1, Rsa1.0_05389.1_g00001.1, Rsa1.0_00481.1_g00003.1, Rsa1.0_00348.1_g00003.1
